RNA processing > pre-mRNA splicing > spliceosome-associated non-snRNP MOS4-associated complex (MAC) > core components
Malus domestica, MapMan bin assignment (PLAZA 5.0)

Identifier: 16.2.5.1
Parent bin: RNA processing > pre-mRNA splicing > spliceosome-associated non-snRNP MOS4-associated complex (MAC)
Child terms with annotated genes: RNA processing > pre-mRNA splicing > spliceosome-associated non-snRNP MOS4-associated complex (MAC) > core components > component MOS4 (2); RNA processing > pre-mRNA splicing > spliceosome-associated non-snRNP MOS4-associated complex (MAC) > core components > component CDC5/MAC1 (2); RNA processing > pre-mRNA splicing > spliceosome-associated non-snRNP MOS4-associated complex (MAC) > core components > component PRL1/MAC2 (5); RNA processing > pre-mRNA splicing > spliceosome-associated non-snRNP MOS4-associated complex (MAC) > core components > component MAC3 (2)

RNA processing > pre-mRNA splicing > spliceosome-associated non-snRNP MOS4-associated complex (MAC) > core components > component MOS4 (2):
MD14G1233600, MD00G1160500

RNA processing > pre-mRNA splicing > spliceosome-associated non-snRNP MOS4-associated complex (MAC) > core components > component CDC5/MAC1 (2):
MD04G1229500, MD12G1246400

RNA processing > pre-mRNA splicing > spliceosome-associated non-snRNP MOS4-associated complex (MAC) > core components > component PRL1/MAC2 (5):
MD16G1167100, MD05G1262800, MD16G1081900, MD00G1128100, MD00G1184900

RNA processing > pre-mRNA splicing > spliceosome-associated non-snRNP MOS4-associated complex (MAC) > core components > component MAC3 (2):
- MD13G1220800
- MD16G1225900
